One subsystem of EMBL GEMs Nocardiopsis trehalosi NBRC 14201, a genome-scale metabolic model of Nocardiopsis trehalosi NBRC 14201: 12 reactions and 3 genes.
The model file names no subsystems; reactions are grouped by the subsystem or pathway that their identifiers have in BiGG, VMH, KEGG or MetaCyc, so a group may be only a fragment of its pathway.

1. FASm220
   3 H+ + (S)-Methylmalonyl-CoA + 2 NADPH + Arachidic acid -> CO2 + CoA + H2O + 2 NADP+ + Methyl behenic acid  (cytosol)
   Genes: WP_067963281.1

2. FASm240
   3 H+ + (S)-Methylmalonyl-CoA + 2 NADPH + Methyl behenic acid -> CO2 + CoA + H2O + 2 NADP+ + Dimethyl lignoceric acid  (cytosol)
   Genes: WP_067963281.1

3. FASm260
   3 H+ + (S)-Methylmalonyl-CoA + 2 NADPH + Dimethyl lignoceric acid -> CO2 + CoA + H2O + 2 NADP+ + Tri-methyl hexacosanoate  (cytosol)
   Genes: WP_067963281.1

4. FASm280
   3 H+ + (S)-Methylmalonyl-CoA + 2 NADPH + Tri-methyl hexacosanoate -> CO2 + CoA + H2O + 2 NADP+ + Tetra-methyl octacosanoate  (cytosol)
   Genes: WP_067963281.1

5. PDIMAS
   2 H+ + 2 Tetra-methyl octacosanoate + Phthiocerol A -> 2 H2O + Phthiocerol dimycocerosate A (Mtb)  (cytosol)
   Genes: WP_067975162.1

6. ARACHTA
   Acyl carrier protein + Arachidyl coenzyme A <-> CoA + Eicosanoyl-ACP (n-C20:0)  (cytosol)

7. PREPTHS
   14 H+ + 2 Malonyl-CoA + 2 (S)-Methylmalonyl-CoA + 10 NADPH + Eicosanoyl-ACP (n-C20:0) -> 2 CO2 + 4 CoA + 5 H2O + 10 NADP+ + Phthiocerol precursor bound ACP  (cytosol)

8. PREPHACPH
   H2O + Phthiocerol precursor bound ACP -> Acyl carrier protein + H+ + Phthiocerol precursor  (cytosol)

9. PREPTTA
   Acyl carrier protein + Phthiocerol precursor bound coenzyme A <-> CoA + Phthiocerol precursor bound ACP  (cytosol)

10. FACOALPREPH
   ATP + CoA + Phthiocerol precursor -> AMP + Diphosphate + Phthiocerol precursor bound coenzyme A  (cytosol)
   Genes: WP_067963283.1

11. PHTHDLS
   H+ + Phthiocerol precursor -> CO2 + Phthiodolone  (cytosol)

12. PHTHS
   S-Adenosyl-L-methionine + NADPH + Phthiodolone -> S-Adenosyl-L-homocysteine + NADP+ + Phthiocerol A  (cytosol)

Subsystem: Membrane Metabolism